MapMan bin: RNA processing > organelle machinery > pre-mRNA splicing > plastidial RNA splicing > group-II intron splicing > splicing factor (mTERF4)
Species: Populus trichocarpa
Database: MapMan bin assignment (PLAZA 5.0)
Identifier: 16.11.4.1.1.6
Parent bin: RNA processing > organelle machinery > pre-mRNA splicing > plastidial RNA splicing > group-II intron splicing

Genes assigned to this bin (1):
- LOC7466271 (transcription termination factor MTERF4, chloroplastic)
